SNARE interactions in vesicular transport - Theileria orientalis
KEGG pathway tot04130
Organism: Theileria orientalis (Eukaryotes > Protists > Alveolates > Apicomplexans)
Projected from a reference pathway through KEGG orthologs, so not all of it need apply to this organism.
Class: Genetic Information Processing > Folding, sorting and degradation

## Interactions and regulation (reference wiring, genes placed by orthology)
TOT_020000949 [YKT6]/TOT_010000942 [YKT6] activates TOT_020000457 [VTI1]/TOT_010000483 [VTI1]/TOT_010000079 [VTI1].

## Genes
TOT_020000210: uncharacterized protein [K08486]
TOT_040000574: syntaxin [K08489]
TOT_020000305: syntaxin 5 [K08490]
TOT_020000457: SNARE-interacting vesicle transport protein [K08493]
TOT_010000483: uncharacterized protein [K08493]
TOT_010000079: vesicle transport protein [K08493]
TOT_020000949: uncharacterized protein [K08516]
TOT_010000942: uncharacterized protein [K08516]
TOT_020000269: vesicle trafficking protein-like 1 [K08517]
